RNA processing > RNA modification > mRNA methylation > N6-methyladenosine demethylation > demethylase (ALKBH10)
Erigeron canadensis, MapMan bin assignment (PLAZA 5.0)

Identifier: 16.5.8.3.2
Parent bin: RNA processing > RNA modification > mRNA methylation > N6-methyladenosine demethylation

Genes assigned to this bin (3):
- ECA247G2185
- ECA248G1637
- ECA236G2576
